# Thiamine metabolism - Nematolebias whitei (Rio pearlfish)
KEGG pathway nwh00730
Organism: Nematolebias whitei (Rio pearlfish) (Eukaryotes > Animals > Fishes > other Teleostei)
The steps and any description are KEGG's general ones. This genome's genes are matched to them by orthology.
Class: Metabolism > Metabolism of cofactors and vitamins

[Reactions]
- Thiamin monophosphate => Thiamine. Thiamin monophosphate + H2O <=> Thiamine + Orthophosphate (R02135, EC 3.1.3.1, 3.1.3.2). Catalysed by alkaline phosphatase: alpi.2 (119407750), alpi.1 (119407751), alp3 (119411080), alpl (119411669); low molecular weight phosphotyrosine protein phosphatase: acp1 (119418210).
- Thiamine => Thiamin diphosphate. ATP + Thiamine <=> AMP + Thiamin diphosphate (R00619, EC 2.7.6.2). Catalysed by thiamine pyrophosphokinase: tpk1 (119426737).
- Thiamin diphosphate => Thiamin monophosphate. Thiamin diphosphate + H2O <=> Thiamin monophosphate + Orthophosphate (R00615, EC 3.6.1.15). Catalysed by nucleoside-triphosphatase: ntpcr (119417644).
- Thiamin triphosphate => Thiamin diphosphate. Thiamin triphosphate + H2O <=> Thiamin diphosphate + Orthophosphate (R00618, EC 3.6.1.28). Catalysed by thiamine-triphosphatase: thtpa (119426335).
- Thiamin diphosphate => Thiamin triphosphate. Thiamin diphosphate + ADP <=> Thiamin triphosphate + AMP (R11319, EC 2.7.4.3). Catalysed by adenylate kinase: ak4 (119407708), ak8 (119413749), ak5 (119414769), 119418333, ak1 (119424965), ak2 (119425911), ak7b (119427905).
- [Enzyme]-cysteine + L-Cysteine => [Enzyme]-S-sulfanylcysteine. [Enzyme]-cysteine + L-Cysteine <=> [Enzyme]-S-sulfanylcysteine + L-Alanine (R07460, EC 2.8.1.7). Catalysed by cysteine desulfurase: nfs1 (119412642).
